Pathway: Nitrogen metabolism - Rahnella sikkimica
KEGG pathway rox00910
Organism: Rahnella sikkimica (Prokaryotes > Bacteria > Enterobacteria > Rahnella)
Genes are placed on KEGG's reference pathway by orthology. The organism may not use every step.
Class: Metabolism > Energy metabolism

[Dissimilatory nitrate reduction, nitrate => ammonia (module M00530, complete in this genome)]
1) Nitrate => Nitrite. Nitrite + Acceptor + H2O <=> Nitrate + Reduced acceptor (R00798, EC 1.7.99.-). Catalysed by nitrate reductase / nitrite oxidoreductase, alpha subunit: BV494_06780; nitrate reductase / nitrite oxidoreductase, beta subunit: BV494_06775; nitrate reductase gamma subunit: BV494_06765. Alternatively: Nitrate + Hydroquinone <=> Nitrite + Quinone + H2O (R09497, EC 1.7.5.1). Catalysed by nitrate reductase / nitrite oxidoreductase, alpha subunit: BV494_06780; nitrate reductase / nitrite oxidoreductase, beta subunit: BV494_06775; nitrate reductase gamma subunit: BV494_06765.
2) Nitrite => Ammonia. Ammonia + 3 NAD+ + 2 H2O <=> Nitrite + 3 NADH + 3 H+ (R00787, EC 1.7.1.15). Catalysed by nitrite reductase (NADH) large subunit: BV494_15315; nitrite reductase (NADH) small subunit: BV494_15320.

[Further reactions]
Ammonia => L-Glutamine. ATP + L-Glutamate + Ammonia <=> ADP + Orthophosphate + L-Glutamine (R00253, EC 6.3.1.2). Catalysed by glutamine synthetase: BV494_16970.
L-Glutamate <=> Ammonia. L-Glutamate + NADP+ + H2O <=> 2-Oxoglutarate + Ammonia + NADPH + H+ (R00248, EC 1.4.1.13, 1.4.1.4). Catalysed by glutamate dehydrogenase (NADP+): BV494_19760; glutamate synthase (NADPH) large chain: BV494_19185; glutamate synthase (NADPH) small chain: BV494_19180.
L-Glutamine => L-Glutamate. 2 L-Glutamate + NADP+ <=> L-Glutamine + 2-Oxoglutarate + NADPH + H+ (R00114, EC 1.4.1.13). Catalysed by glutamate synthase (NADPH) large chain: BV494_19185; glutamate synthase (NADPH) small chain: BV494_19180.
CO2 => HCO3-. HCO3- + H+ <=> CO2 + H2O (R10092, EC 4.2.1.1). Catalysed by carbonic anhydrase: BV494_13215, BV494_15965, BV494_22555; carbonic anhydrase: BV494_18850.
Hydroxylamine => Ammonia. Ammonia + NAD+ + H2O <=> Hydroxylamine + NADH + H+ (R00143, EC 1.7.99.1). Catalysed by hydroxylamine reductase: BV494_02515.

[Other genes on the map]
BV494_06540: nitrate/nitrite transporter [K02575]

[Modules complete in this genome]
Dissimilatory nitrate reduction, nitrate => ammonia (M00530)
